Organism: Cicer arietinum
Source: PlantRegMap
Method: promoter scan with the factor's binding motif, no further support

Genes with the motif in their promoter (585):
LOC101499328 LOC101504619 LOC101490291 LOC101498694 LOC101512871 LOC101491339 LOC101498776 LOC101505873 LOC101493780 LOC101506207 LOC101502544 LOC101497604 LOC101491385 LOC101504425 LOC101499331 LOC101508582 LOC101494174 LOC101512642 LOC105851456 LOC101515525 LOC101492400 LOC101488562 LOC101489041 LOC101488401 LOC101503743
LOC101497125 LOC101498751 LOC101488278 LOC101504845 LOC101503627 LOC101512477 LOC101505768 LOC101509184 LOC105851884 LOC101510038 LOC101488539 LOC101495512 LOC101513881 LOC101491311 LOC105852067 LOC101498907 LOC101512520 LOC105852606 LOC101495734 LOC101499506 LOC101491320 LOC101514170 LOC101494280 LOC101512181 LOC101503745
LOC101498432 LOC101505256 LOC101508643 LOC101504699 LOC101492588 LOC101505775 AP2 LOC105852302 LOC101510453 LOC101493413 LOC101497380 LOC101509443 LOC105852728 LOC101497622 LOC101514179 LOC105851156 LOC101490311 LOC105851149 LOC101495304 LOC105852389 LOC101493675 LOC101491525 LOC101502455 LOC101515014 LOC101500204
LOC101513996 LOC101508807 LOC101488235 LOC101507239 LOC101500777 LOC105852076 LOC101501542 LOC101503383 LOC101491724 LOC101495110 LOC101513038 LOC101508928 LOC101506296 LOC101489112 LOC101514087 LOC101506414 LOC101506234 LOC105851227 LOC105852569 LOC101501192 LOC101514650 LOC101506687 LOC101498327 LOC101502927 LOC101498003
LOC101513860 LOC101496285 LOC101492694 LOC101493172 LOC101499466 LOC101489742 LOC101495525 LOC101505217 LOC101507186 LOC101510392 LOC101499291 LOC101496602 LOC101497123 LOC101494156 LOC105852881 LOC101507499 LOC101509643 LOC101513795 LOC101512783 LOC105851345 LOC101511655 LOC101491249 LOC105853121 LOC101514252 LOC101506591
LOC101508967 LOC101512303 LOC101490786 LOC101510681 LOC101496443 LOC101490712 LOC101514444 LOC101498113 LOC101497112 LOC101499393 LOC101512602 LOC101499971 LOC101503175 LOC101515784 LOC101491306 LOC101507293 LOC101503941 LOC101512152 LOC101509670 TRNAK-UUU LOC101509837 LOC101500655 LOC101501125 LOC105852345 LOC101508909
LOC105852669 LOC101500170 LOC101490017 LOC101504223 LOC101497458 LOC101496800 LOC101495207 LOC101498698 LOC101494740 LOC105851286 LOC101497840 LOC101514702 LOC101489873 LOC101508505 LOC101501870 LOC101514528 LOC101500810 LOC101488329 LOC105851836 LOC101497728 LOC101495379 LOC101510688 LOC101515071 LOC101502048 LOC101504122
LOC101489940 LOC101491658 LOC101493355 LOC101505537 LOC101515133 LOC101500956 LOC101508901 LOC101514704 LOC101508709 LOC101493685 LOC101509801 LOC101491140 LOC101500945 LOC101510213 LOC101511035 LOC101506701 LOC101507787 LOC101489916 LOC101513047 LOC101506629 LOC101502855 LOC101490607 LOC105852004 LOC101512686 LOC101489946
LOC101495121 LOC101506402 LOC101515360 LOC101509258 LOC101488343 LOC101494682 LOC105851160 LOC101495137 LOC101489838 LOC101499592 LOC101494167 LOC105852125 LOC101493157 LOC101510159 LOC101500800 LOC101494339 LOC101499103 LOC101501657 LOC101510632 LOC101489801 LOC101500287 LOC101515022 LOC101503511 LOC101499063 LOC101512448
LOC101498495 LOC101515593 LOC101491001 LOC105851195 LOC101500424 LOC101512327 LOC105852394 LOC101498178 LOC101493011 LOC101508074 LOC101503776 LOC101496636 LOC101497818 LOC101499469 LOC101506728 LOC101511179 LOC105852131 LOC101502122 LOC101499964 LOC101512304 LOC101511137 LOC101512350 LOC105852030 LOC101502950 LOC101500247
LOC101509761 LOC101499903 LOC101505630 LOC101489285 LOC101498103 LOC101491703 LOC101515225 LOC101495983 LOC101494840 LOC101504278 LOC101498191 LOC101488330 LOC105851131 LOC101504386 LOC105851064 LOC101498624 LOC101498691 LOC105851089 LOC101500606 LOC101508879 LOC101491945 LOC101506963 LOC105852895 LOC101502825 LOC101514665
LOC101500819 LOC101500428 LOC101506351 LOC101515089 LOC101500476 LOC101492711 LOC101496927 LOC105851162 LOC101510743 LOC101510784 LOC101489335 LOC101503517 LOC101498015 LOC101501149 LOC101504161 LOC101494317 LOC101505715 LOC101511235 LOC101510642 LOC101507414 LOC101488648 LOC101512898 LOC101496785 LOC101491377 LOC101505419
LOC101500999 LOC101495428 LOC101496935 LOC101490530 LOC101500081 LOC101511571 LOC101510144 LOC101502656 LOC101488667 LOC101503061 LOC101511885 LOC101497432 LOC101488404 LOC101501473 LOC101514688 LOC101505426 LOC101488987 LOC101502518 LOC101513953 LOC101509448 LOC101489561 LOC101502228 LOC105852661 LOC101503023 LOC105852231
LOC101506917 LOC101505703 LOC105851748 LOC105852890 LOC105852893 LOC101497384 LOC101498436 LOC101509920 LOC101512894 LOC101498203 LOC101509137 LOC101492475 LOC101495645 LOC105851644 LOC105852310 LOC101495104 LOC101491881 LOC101501120 LOC105852431 LOC105852150 LOC101501588 LOC101511621 LOC101496680 LOC101502591 LOC101510557
LOC101515767 LOC101497152 LOC101488344 LOC101491581 LOC101512370 LOC101492138 LOC101499380 LOC105851887 LOC101491487 LOC101507640 LOC105851328 LOC105851635 LOC101503591 LOC101507657 LOC101504651 LOC101499185 LOC101498342 LOC101508565 LOC101513463 LOC101504014 LOC101513328 LOC105852976 LOC101506126 LOC101491650 LOC101492779
LOC101496972 LOC105852117 LOC105851396 LOC101512524 LOC105851188 LOC105852978 LOC101498718 LOC101493957 LOC101499960 LOC101494730 LOC101504079 LOC101514030 LOC101513077 LOC105852950 LOC101514227 LOC101489388 LOC101496635 LOC101510064 LOC101510449 LOC101493322 LOC101495675 LOC105851154 LOC101514136 LOC101500757 LOC101507963
LOC101491186 LOC101513956 LOC101497451 LOC101490854 LOC105851288 LOC101509033 LOC101501606 LOC101499995 LOC101496599 LOC101505103 LOC101513583 LOC101515615 LOC101515006 LOC101499134 LOC105852568 LOC101490863 LOC105852142 LOC101509079 LOC101496076 LOC101514100 LOC101509353 LOC101511544 LOC101511670 LOC101511765 LOC101489415
LOC101505660 LOC101513164 LOC101513565 LOC101497561 LOC101507472 LOC101488617 LOC101503939 LOC101511319 LOC101508388 LOC101495858 LOC101492862 LOC101492470 LOC105852565 LOC101498611 LOC105852738 LOC101512249 LOC101515455 LOC101490943 TRNAG-GCC LOC101512089 LOC101514857 LOC101508611 LOC101488630 LOC101508228 LOC105851146
LOC101514657 LOC101495176 LOC101508866 LOC105852069 TRNAT-AGU LOC101494646 LOC101495704 LOC101507568 LOC101504176 LOC101506193 LOC101511646 LOC101501391 LOC101510955 LOC101504708 LOC101512599 LOC101503979 LOC101508746 LOC101499465 LOC101498990 LOC101490067 LOC101491068 LOC101511125 LOC101488753 LOC101510971 LOC101490371
LOC101514731 LOC101495800 LOC101490149 LOC101493701 LOC101512548 LOC105852928 LOC101515646 LOC101509320 LOC101498544 LOC101494432 LOC105851113 LOC101509924 LOC101497763 LOC101494260 LOC101491233 LOC101502672 LOC101499501 UGT91H8 LOC101510520 LOC101503174 LOC101503110 LOC101500990 LOC101499241 LOC101490992 LOC101503977
LOC101492345 LOC101509497 LOC101490088 LOC101508474 LOC101514701 LOC101505673 LOC101489278 LOC101506812 LOC105851987 LOC101499705 LOC105851389 LOC101496468 LOC101510021 LOC101511382 LOC101498145 LOC101505628 LOC101507468 LOC101500756 LOC101511421 LOC101503390 LOC101493484 LOC101506811 LOC105851191 LOC105852071 LOC101502187
LOC101489391 LOC101494546 LOC105851341 LOC101504181 LOC101495034 LOC101501770 LOC105851497 LOC101515040 LOC101498147 LOC105852650 LOC101492954 LOC105852266 LOC101515648 LOC101507916 LOC101497309 LOC101515146 LOC101511273 LOC105851917 LOC101498888 LOC101502643 LOC101491342 LOC101496833 LOC105852616 LOC101493871 LOC101511090
LOC101495754 LOC105852818 LOC101513782 LOC101501633 LOC101488400 LOC101512084 LOC101513294 LOC101507115 LOC105851182 LOC101495964 LOC101511763 LOC101508936 LOC101490875 LOC101499330 LOC101491396 LOC101489562 LOC101488540 LOC101499296 LOC101514229 LOC101488710 LOC101497708 LOC101514065 LOC101506481 LOC101514800 LOC101511887
LOC101512952 LOC101495252 LOC101493132 LOC101494392 LOC101500154 LOC101501265 LOC101494574 LOC101491337 LOC101500804 LOC101504623

Regulon: LOC101502820 targets
